A KEGG organism pathway
Organism: Cicer arietinum (chickpea) (Eukaryotes > Plants > Eudicots > Pea family)
Derived from the reference map by orthology, which does not show that the pathway is active here.

[Reaction sequence 1 (genes listed for only part of it)]
Step 1: L-Methionine => S-Adenosyl-L-methionine. Orthophosphate + Diphosphate + S-Adenosyl-L-methionine <=> ATP + L-Methionine + H2O (R00177, EC 2.5.1.6). Catalysed by S-adenosylmethionine synthetase: 101491130, 101502216, 101504210, 101511749, 101513209.
Step 2: S-Adenosyl-L-methionine => S-Adenosylmethioninamine. S-Adenosyl-L-methionine + H+ <=> S-Adenosylmethioninamine + CO2 (R00178, EC 4.1.1.50). Catalysed by S-adenosylmethionine decarboxylase: 101491737, 101508792, 101515156, 140918584.
Step 3: S-Adenosylmethioninamine => 5'-Methylthioadenosine. S-Adenosylmethioninamine + Putrescine <=> 5'-Methylthioadenosine + Spermidine (R01920, EC 2.5.1.16). Catalysed by spermidine synthase: 101492874, 101493259, 101503750, 101504748, 101506868.
Step 4: 5'-Methylthioadenosine => 5-Methylthio-D-ribose. 5'-Methylthioadenosine + H2O <=> Adenine + 5-Methylthio-D-ribose (R01401, EC 3.2.2.16). Catalysed by 5'-methylthioadenosine nucleosidase: 101501070.
Step 5: 5-Methylthio-D-ribose => S-Methyl-5-thio-D-ribose 1-phosphate. ATP + 5-Methylthio-D-ribose <=> ADP + S-Methyl-5-thio-D-ribose 1-phosphate (R04143, EC 2.7.1.100). Catalysed by 5-methylthioribose kinase: 101505871, 101507500.
Step 6: S-Methyl-5-thio-D-ribose 1-phosphate <=> S-Methyl-5-thio-D-ribulose 1-phosphate (R04420, EC 5.3.1.23). Catalysed by methylthioribose-1-phosphate isomerase: 101515050.
Step 7: S-Methyl-5-thio-D-ribulose 1-phosphate => 2,3-Diketo-5-methylthiopentyl-1-phosphate. S-Methyl-5-thio-D-ribulose 1-phosphate <=> 2,3-Diketo-5-methylthiopentyl-1-phosphate + H2O (R07392, EC 4.2.1.109). Catalysed by methylthioribulose 1-phosphate dehydratase / enolase-phosphatase E1: 101495055.
Step 8: 2,3-Diketo-5-methylthiopentyl-1-phosphate => 2-Hydroxy-3-keto-5-methylthiopentenyl-1-phosphate. Reaction R07393. No gene is listed for this step.
Step 9: 2-Hydroxy-3-keto-5-methylthiopentenyl-1-phosphate => 1,2-Dihydroxy-5-(methylthio)pent-1-en-3-one. Reaction R07394. No gene is listed for this step.
  Alternative to steps 8-9: 2,3-Diketo-5-methylthiopentyl-1-phosphate => 1,2-Dihydroxy-5-(methylthio)pent-1-en-3-one. 2,3-Diketo-5-methylthiopentyl-1-phosphate + H2O <=> 1,2-Dihydroxy-5-(methylthio)pent-1-en-3-one + Orthophosphate (R07395, EC 3.1.3.77). Catalysed by methylthioribulose 1-phosphate dehydratase / enolase-phosphatase E1: 101495055.
Step 10: 1,2-Dihydroxy-5-(methylthio)pent-1-en-3-one => 4-Methylthio-2-oxobutanoic acid. 1,2-Dihydroxy-5-(methylthio)pent-1-en-3-one + Oxygen <=> 4-Methylthio-2-oxobutanoic acid + Formate (R07364, EC 1.13.11.54). Catalysed by 1,2-dihydroxy-3-keto-5-methylthiopentene dioxygenase: 101502127, 101503188.
Step 11: 4-Methylthio-2-oxobutanoic acid => L-Methionine. 4-Methylthio-2-oxobutanoic acid + L-Glutamate <=> L-Methionine + 2-Oxoglutarate (R07396, EC 2.6.1.5). Catalysed by tyrosine aminotransferase: 101501656. Alternatively: L-Glutamine + 4-Methylthio-2-oxobutanoic acid <=> 2-Oxoglutaramate + L-Methionine (R12507, EC 2.6.1.117). Catalysed by L-glutamine---4-(methylsulfanyl)-2-oxobutanoate aminotransferase: 101511886.

[Reaction sequence 2 (genes listed for only part of it)]
Step 1: L-Aspartate => 4-Phospho-L-aspartate. ATP + L-Aspartate <=> ADP + 4-Phospho-L-aspartate (R00480, EC 2.7.2.4). Catalysed by aspartate kinase: 101505311, 101512626; bifunctional aspartokinase / homoserine dehydrogenase 1: 101495466, 101496985.
Step 2: 4-Phospho-L-aspartate => L-Aspartate 4-semialdehyde. L-Aspartate 4-semialdehyde + Orthophosphate + NADP+ <=> 4-Phospho-L-aspartate + NADPH + H+ (R02291, EC 1.2.1.11). Catalysed by aspartate-semialdehyde dehydrogenase: 101515682.
Step 3: L-Aspartate 4-semialdehyde <=> L-Homoserine. L-Homoserine + NAD+ <=> L-Aspartate 4-semialdehyde + NADH + H+ (R01773, EC 1.1.1.3). Catalysed by bifunctional aspartokinase / homoserine dehydrogenase 1: 101495466, 101496985. Alternatively: L-Homoserine + NADP+ <=> L-Aspartate 4-semialdehyde + NADPH + H+ (R01775, EC 1.1.1.3). Catalysed by bifunctional aspartokinase / homoserine dehydrogenase 1: 101495466, 101496985.
Step 4: L-Homoserine <=> O-Succinyl-L-homoserine. Reaction R01777. No gene is listed for this step.
Step 5: O-Succinyl-L-homoserine => L-Cystathionine. Reaction R03260. No gene is listed for this step.
Step 6: From the product of step 3: L-Homoserine => O-Phospho-L-homoserine. ATP + L-Homoserine <=> ADP + O-Phospho-L-homoserine (R01771, EC 2.7.1.39). Catalysed by homoserine kinase: 101501799.
Step 7: O-Phospho-L-homoserine => L-Cystathionine. O-Phospho-L-homoserine + L-Cysteine <=> L-Cystathionine + Orthophosphate (R13363, EC 2.5.1.160). Catalysed by plant cystathionine gamma-synthase: 101491511.
Step 8: L-Cystathionine => L-Homocysteine. L-Cystathionine + H2O <=> L-Homocysteine + Ammonia + Pyruvate (R01286, EC 4.4.1.13). Catalysed by cysteine-S-conjugate beta-lyase: 101495762.
Step 9: L-Homocysteine => L-Methionine. 5-Methyltetrahydropteroyltri-L-glutamate + L-Homocysteine <=> Tetrahydropteroyltri-L-glutamate + L-Methionine (R04405, EC 2.1.1.14). Catalysed by 5-methyltetrahydropteroyltriglutamate--homocysteine methyltransferase: 101490782, 101497095, 101500594.

[Reaction sequence 3]
Step 1: L-Methionine => S-Adenosyl-L-methionine. Reaction R00177 (101491130, 101502216, 101504210, 101511749, 101513209), as in step 1 of reaction sequence 1.
Step 2: S-Adenosyl-L-methionine => 1-Aminocyclopropane-1-carboxylate. S-Adenosyl-L-methionine <=> 1-Aminocyclopropane-1-carboxylate + 5'-Methylthioadenosine (R00179, EC 4.4.1.14). Catalysed by 1-aminocyclopropane-1-carboxylate synthase: 101489267, 101498086, 101501111, 101508051, 101510660; 1-aminocyclopropane-1-carboxylate synthase 1/2/6: 101495414, 101501866, ACS (101514377).
Step 3: 1-Aminocyclopropane-1-carboxylate => Ethylene. 1-Aminocyclopropane-1-carboxylate + Ascorbate + Oxygen <=> Ethylene + Cyanide ion + Dehydroascorbate + CO2 + 2 H2O (R07214, EC 1.14.17.4). Catalysed by aminocyclopropanecarboxylate oxidase: 101490526, 101495891, 101500864, 101505638, ACO1 (101514819).

[Reaction sequence 4]
Step 1: L-Serine <=> O-Acetyl-L-serine. L-Serine + Acetyl-CoA <=> O-Acetyl-L-serine + CoA (R00586, EC 2.3.1.30). Catalysed by serine O-acetyltransferase: 101488575, 101491313, 101505585, 101509047.
Step 2: O-Acetyl-L-serine + Hydrogen sulfide => L-Cysteine. O-Acetyl-L-serine + Hydrogen sulfide <=> L-Cysteine + Acetate (R00897, EC 2.5.1.47). Catalysed by cysteine synthase: 101489076, 101491335, 101491657, 101507315, 101510979, 101511934; L-3-cyanoalanine synthase/ cysteine synthase: 101512608.

[Reaction sequence 5 (genes listed for only part of it)]
Step 1: L-Methionine => S-Adenosyl-L-methionine. Reaction R00177 (101491130, 101502216, 101504210, 101511749, 101513209), as in step 1 of reaction sequence 1.
Step 2: S-Adenosyl-L-methionine => S-Adenosyl-L-homocysteine. S-Adenosyl-L-methionine + DNA cytosine <=> S-Adenosyl-L-homocysteine + 5-Methylcytosine in DNA (R04858, EC 2.1.1.37). Catalysed by DNA (cytosine-5)-methyltransferase 1: 101493801, 101502069, 101510217, 101514652; DNA (cytosine-5)-methyltransferase 3: 101500730.
Step 3: S-Adenosyl-L-homocysteine => L-Homocysteine. S-Adenosyl-L-homocysteine + H2O <=> Adenosine + L-Homocysteine (R00192, EC 3.13.2.1). Catalysed by adenosylhomocysteinase: 101492222, 101494081.
Step 4: L-Serine + L-Homocysteine => L-Cystathionine. Reaction R01290. No gene is listed for this step.

[Further reactions]
  L-Methionine => Methanethiol. L-Methionine + H2O <=> Methanethiol + Ammonia + 2-Oxobutanoate (R00654, EC 4.4.1.11). Catalysed by methionine-gamma-lyase: 101492525, 101510719.
  L-Methionine => 4-Methylthio-2-oxobutanoic acid. L-Methionine + Indolepyruvate <=> 4-Methylthio-2-oxobutanoic acid + L-Tryptophan (R12055, EC 2.6.1.-). Catalysed by aromatic aminotransferase: 101496134.
  S-Adenosyl-L-methionine => Nicotianamine + 5'-Methylthioadenosine. 3 S-Adenosyl-L-methionine <=> 3 5'-Methylthioadenosine + Nicotianamine (R00075, EC 2.5.1.43). Catalysed by nicotianamine synthase: 101509924, 101510352, 101513314, 101514194.
  1,2-Dihydroxy-5-(methylthio)pent-1-en-3-one => 3-(Methylthio)propanoate. 1,2-Dihydroxy-5-(methylthio)pent-1-en-3-one + Oxygen <=> 3-(Methylthio)propanoate + Formate + CO (R07363, EC 1.13.11.53). Catalysed by 1,2-dihydroxy-3-keto-5-methylthiopentene dioxygenase: 101502127, 101503188.
  L-Homocysteine => L-Methionine. S-Methyl-L-methionine + L-Homocysteine <=> 2 L-Methionine (R11063, EC 2.1.1.10). Catalysed by homocysteine S-methyltransferase: 101508323, 101508973, 101513890.
  2-Oxobutanoate <=> (S)-2-Aminobutanoate. (S)-2-Aminobutanoate + 2-Oxoglutarate <=> 2-Oxobutanoate + L-Glutamate (R10991, EC 2.6.1.42). Catalysed by branched-chain amino acid aminotransferase: 101491461, 101496337, 101498090, 101498640, 101510007.
  (S)-2-Aminobutanoate => gamma-L-Glutamyl-L-2-aminobutyrate. ATP + L-Glutamate + (S)-2-Aminobutanoate <=> ADP + Orthophosphate + gamma-L-Glutamyl-L-2-aminobutyrate (R10993, EC 6.3.2.2). Catalysed by glutamate---cysteine ligase: 101495838, 101502151.
  gamma-L-Glutamyl-L-2-aminobutyrate => Ophthalmate. ATP + gamma-L-Glutamyl-L-2-aminobutyrate + Glycine <=> ADP + Orthophosphate + Ophthalmate (R10994, EC 6.3.2.3). Catalysed by glutathione synthase: 101511208, 101511750.
  2-Oxobutanoate <=> (S)-2-Aminobutanoate. L-Alanine + 2-Oxobutanoate <=> Pyruvate + (S)-2-Aminobutanoate (R10992, EC 2.6.1.44). Catalysed by alanine-glyoxylate transaminase / (R)-3-amino-2-methylpropionate-pyruvate transaminase: 101488709, 101493970, 101494593.
  L-Cysteine <=> Pyruvate. L-Cysteine + H2O <=> Hydrogen sulfide + Pyruvate + Ammonia (R00782, EC 4.4.1.13, 4.4.1.28). Catalysed by cysteine-S-conjugate beta-lyase: 101495762; L-cysteine desulfhydrase: 101489071, 101497392, 101500508.
  3-Sulfino-L-alanine => 3-Sulfinylpyruvate. 3-Sulfino-L-alanine + 2-Oxoglutarate <=> 3-Sulfinylpyruvate + L-Glutamate (R02619, EC 2.6.1.1). Catalysed by aspartate aminotransferase, chloroplastic: 101497409; aspartate aminotransferase, cytoplasmic: 101506203; aspartate aminotransferase, mitochondrial: 101504941.
  Mercaptopyruvate => 3-Mercaptolactate. 3-Mercaptolactate + NAD+ <=> Mercaptopyruvate + NADH + H+ (R03104, EC 1.1.1.27). Catalysed by L-lactate dehydrogenase: 101495118, 101498137.
  Mercaptopyruvate => Pyruvate. Mercaptopyruvate + Thioredoxin <=> Hydrogen sulfide + Pyruvate + Thioredoxin disulfide (R03105, EC 2.8.1.2). Catalysed by thiosulfate/3-mercaptopyruvate sulfurtransferase: 101514195.
  L-Cysteine <=> Mercaptopyruvate. L-Cysteine + 2-Oxoglutarate <=> Mercaptopyruvate + Glutamate (R00896, EC 2.6.1.1). Catalysed by aspartate aminotransferase, chloroplastic: 101497409; aspartate aminotransferase, cytoplasmic: 101506203; aspartate aminotransferase, mitochondrial: 101504941.
  L-Cysteate <=> 3-Sulfopyruvate. L-Cysteate + 2-Oxoglutarate <=> 3-Sulfopyruvate + L-Glutamate (R02433, EC 2.6.1.1). Catalysed by aspartate aminotransferase, chloroplastic: 101497409; aspartate aminotransferase, cytoplasmic: 101506203; aspartate aminotransferase, mitochondrial: 101504941.
  D-Cysteine => Pyruvate. D-Cysteine + H2O <=> Hydrogen sulfide + Ammonia + Pyruvate (R01874, EC 4.4.1.15). Catalysed by D-cysteine desulfhydrase: 101507199, 101514929.
  L-Cystine => Thiocysteine. L-Cystine + H2O <=> Pyruvate + Ammonia + Thiocysteine (R02408, EC 4.4.1.13). Catalysed by cysteine-S-conjugate beta-lyase: 101495762.
  O-Phospho-L-serine <=> 3-Phosphonooxypyruvate. O-Phospho-L-serine + 2-Oxoglutarate <=> 3-Phosphonooxypyruvate + L-Glutamate (R04173, EC 2.6.1.52). Catalysed by phosphoserine aminotransferase: 101492152, 101514196.
  3-Phosphonooxypyruvate <=> 3-Phospho-D-glycerate. 3-Phospho-D-glycerate + NAD+ <=> 3-Phosphonooxypyruvate + NADH + H+ (R01513, EC 1.1.1.95). Catalysed by D-3-phosphoglycerate dehydrogenase / 2-oxoglutarate reductase: 101506228, 101513477.
  O-Phospho-L-serine => L-Cysteine. O-Phospho-L-serine + Hydrogen sulfide <=> L-Cysteine + Orthophosphate (R07274, EC 2.5.1.47). Catalysed by cysteine synthase: 101489076, 101491335, 101491657, 101507315, 101510979, 101511934.
  O-Acetyl-L-serine => S-Sulfo-L-cysteine. O-Acetyl-L-serine + Thiosulfate <=> S-Sulfo-L-cysteine + Acetate (R03132, EC 2.5.1.144). Catalysed by S-sulfo-L-cysteine synthase (O-acetyl-L-serine-dependent): 101506497.
  (2R)-3-Sulfolactate <=> 3-Sulfopyruvate. (2R)-3-Sulfolactate + NAD+ <=> 3-Sulfopyruvate + NADH + H+ (R07136, EC 1.1.1.37). Catalysed by malate dehydrogenase: 101498271, 101501958, 101507693; malate dehydrogenase: 101496231, 101499744, 101504640, 101508185.

Name of this pathway: Cysteine and methionine metabolism - Cicer arietinum (chickpea)
KEGG pathway cam00270
Class: Metabolism > Amino acid metabolism

[Modules complete in this genome]
  Cysteine biosynthesis, serine => cysteine (M00021)
  Ethylene biosynthesis, methionine => ethylene (M00368)
  Methionine salvage pathway (M00034)
  Methionine biosynthesis, aspartate => homoserine => methionine (M00017)
